One subsystem of AGORA2 Bacillus velezensis AS433, a genome-scale metabolic model of Bacillus velezensis AS433, version 2.01: 10 reactions and 12 genes.

- L-Glutamate 1-semialdehyde <=> 5-Amino-4-oxopentanoate in the cytosol. glutamate-1-semialdehyde aminotransferase (EC 5.4.3.8), encoded by Bacillus_velezensis_AS433__.RAST.CDS.2691 or Bacillus_velezensis_AS433__.RAST.CDS.880.
- 2 5-Amino-4-oxopentanoate => 2 H2O + H+ + Porphobilinogen in the cytosol. Porphobilinogen Synthase (EC 4.2.1.24), encoded by Bacillus_velezensis_AS433__.RAST.CDS.2692.
- H2O + 4 Porphobilinogen => Hydroxymethylbilane + 4 Ammonium in the cytosol. Hydroxymethylbilane Synthase (EC 2.5.1.61, 4.3.1.8), encoded by Bacillus_velezensis_AS433__.RAST.CDS.2694.
- Hydroxymethylbilane => H2O + Uroporphyrinogen III in the cytosol. Uroporphyrinogen-Iii Synthase (EC 4.2.1.75), encoded by Bacillus_velezensis_AS433__.RAST.CDS.310 or Bacillus_velezensis_AS433__.RAST.CDS.2693.
- 4 H+ + Uroporphyrinogen III => 4 CO2 + Coproporphyrinogen III in the cytosol. Uroporphyrinogen Decarboxylase (Uroporphyrinogen Iii) (EC 4.1.1.37), encoded by Bacillus_velezensis_AS433__.RAST.CDS.1032.
- Coproporphyrinogen III + 2 H+ + O2 => 2 CO2 + 2 H2O + Protoporphyrinogen IX in the cytosol. Coproporphyrinogen Oxidase (O2 Required) (EC 1.3.3.3), encoded by Bacillus_velezensis_AS433__.RAST.CDS.2539.
- 3 O2 + 2 Protoporphyrinogen IX => 6 H2O + 2 Protoporphyrin in the cytosol. protoporphyrin hydrolase (EC 1.3.3.4), encoded by Bacillus_velezensis_AS433__.RAST.CDS.1034.
- Fe2+ + Protoporphyrin => 2 H+ + Protoheme in the cytosol. Ferrochelatase, Cytosol, encoded by Bacillus_velezensis_AS433__.RAST.CDS.1033.
- Farnesyl diphosphate + H2O + Protoheme => Heme O + Diphosphate in the cytosol. Heme O synthase (EC 2.5.1.-), encoded by Bacillus_velezensis_AS433__.RAST.CDS.1572 or Bacillus_velezensis_AS433__.RAST.CDS.841.
- UroporphyrinogenI + 4 H+ => 4 CO2 + Coproporphyrinogen I in the cytosol. uroporphyrinogen decarboxylase (uroporphyrinogen I) (EC 4.1.1.37), encoded by Bacillus_velezensis_AS433__.RAST.CDS.1032.

Genes: Bacillus_velezensis_AS433__.RAST.CDS.2539, Bacillus_velezensis_AS433__.RAST.CDS.1033, Bacillus_velezensis_AS433__.RAST.CDS.2691, Bacillus_velezensis_AS433__.RAST.CDS.880, Bacillus_velezensis_AS433__.RAST.CDS.1572, Bacillus_velezensis_AS433__.RAST.CDS.841, Bacillus_velezensis_AS433__.RAST.CDS.2694, Bacillus_velezensis_AS433__.RAST.CDS.2692, Bacillus_velezensis_AS433__.RAST.CDS.1034, Bacillus_velezensis_AS433__.RAST.CDS.310, Bacillus_velezensis_AS433__.RAST.CDS.2693, Bacillus_velezensis_AS433__.RAST.CDS.1032

Subsystem: Heme synthesis